RNA polymerase in Candidatus Nanohalobia archaeon BNXNv

Genome GCA_029232205.1 (Other_Archaea); 10 of 16 orthologous groups present.

- RpoA, DNA-directed RNA polymerase, alpha subunit/40 kD subunit (COG0202): HBNXNv_0985 (WEL23819.1, 189 aa)
- RpoB, DNA-directed RNA polymerase, beta subunit/140 kD subunit (COG0085): HBNXNv_0945 (WEL23782.1, 486 aa), HBNXNv_0946 (WEL23783.1, 600 aa)
- RpoC, DNA-directed RNA polymerase, beta' subunit/160 kD subunit (COG0086): HBNXNv_0947 (WEL23784.1, 824 aa), HBNXNv_0948 (WEL23785.1, 370 aa)
- RpoF, DNA-directed RNA polymerase, subunit F (COG1460): HBNXNv_0681 (WEL23528.1, 111 aa)
- RpoZ, DNA-directed RNA polymerase, subunit K/omega (COG1758): HBNXNv_0312 (WEL23169.1, 57 aa)
- RPB5, DNA-directed RNA polymerase, subunit H, RpoH/RPB5 (COG2012): HBNXNv_0944 (WEL23781.1, 79 aa)
- RPB7, DNA-directed RNA polymerase, subunit E'/Rpb7 (COG1095): HBNXNv_0917 (WEL23755.1, 190 aa)
- RPB9, DNA-directed RNA polymerase, subunit M/Transcription elongation factor TFIIS (COG1594): HBNXNv_0326 (WEL23183.1, 111 aa)
- RPB11, DNA-directed RNA polymerase, subunit L/RPAC2 (COG1761): HBNXNv_0328 (WEL23185.1, 80 aa)
- RPC10, DNA-directed RNA polymerase, subunit RPC12/RpoP, contains C4-type Zn-finger (COG1996): HBNXNv_0581 (WEL23432.1, 46 aa)
Not found in this genome: RpoD (COG0568), RpoE (COG1595), RpoE (COG3343), RpoEps (COG5503), RpoN (COG1508), FliA (COG1191)
